L-proline biosynthesis in Fischerella thermalis JSC-11

Class: Amino-acid biosynthesis. Proteins placed by automatic annotation (unreviewed entries).

Sub-pathway: L-glutamate 5-semialdehyde from L-glutamate
Step 1 of 2: glutamate 5-kinase (EC 2.7.2.11). Genes: proB (FJSC11DRAFT_0523, G6FNU3)
  L-glutamate + ATP = L-glutamyl 5-phosphate + ADP [RHEA:14877]
Step 2 of 2: glutamate-5-semialdehyde dehydrogenase (EC 1.2.1.41). Genes: proA (FJSC11DRAFT_3171, G6FW78), proA (FJSC11DRAFT_3756, G6FY07)
  L-glutamate 5-semialdehyde + phosphate + NADP(+) = L-glutamyl 5-phosphate + NADPH + H(+) [RHEA:19541]

Sub-pathway: L-proline from L-glutamate 5-semialdehyde
Step 1 of 1: pyrroline-5-carboxylate reductase (EC 1.5.1.2). Genes: proC (FJSC11DRAFT_1991, G6FS95)
  L-proline + NAD(+) = (S)-1-pyrroline-5-carboxylate + NADH + 2 H(+) [RHEA:14105]
  L-proline + NADP(+) = (S)-1-pyrroline-5-carboxylate + NADPH + 2 H(+) [RHEA:14109]
